Fatty acid degradation - Arcanobacterium wilhelmae
KEGG pathway awl00071
Organism: Arcanobacterium wilhelmae (Prokaryotes > Bacteria > Actinomycetota > Arcanobacterium)
Derived from the reference map by orthology, which does not show that the pathway is active here.
Class: Metabolism > Lipid metabolism

Reactions:
* Hexadecanoic acid <=> Palmitoyl-CoA. ATP + Hexadecanoic acid + CoA <=> AMP + Palmitoyl-CoA + Diphosphate (R01280, EC 6.2.1.3). Catalysed by long-chain-fatty-acid---CoA ligase: P8A24_03475, P8A24_06160.
* Primary alcohol <=> Aldehyde. Primary alcohol + NAD+ <=> Aldehyde + NADH + H+ (R00623, EC 1.1.1.1). Catalysed by acetaldehyde dehydrogenase / alcohol dehydrogenase: adhE (P8A24_00945); alcohol dehydrogenase, propanol-preferring: adhP (P8A24_07030).

Modules complete in this genome:
* beta-Oxidation, acyl-CoA synthesis (M00086)
